Metabolic network rhea_CORGL of Corynebacterium glutamicum (strain ATCC 13032 / DSM 20300 / JCM 1318 / BCRC 11384 / CCUG 27702 / LMG 3730 / NBRC 12168 / NCIMB 10025 / NRRL B-2784 / 534): one group of reactions.

- H(+) (translocated) [generic compartment 1] + K(+) [generic compartment 1] <=> H(+) (translocated) [generic compartment 2] + K(+) [generic compartment 2]. Genes: Cgl0712
- Zn(2+) [generic compartment 1] <=> Zn(2+) [generic compartment 2]. Genes: Cgl1434
- fluoride [generic compartment 1] <=> fluoride [generic compartment 2]. Genes: CGL_RS12635 or CGL_RS12640
- H(+) (translocated) [generic compartment 1] + L-phenylalanine [generic compartment 1] <=> H(+) (translocated) [generic compartment 2] + L-phenylalanine [generic compartment 2]. Genes: aroP
- quinol--cytochrome-c reductase: 2 Fe(II)-[cytochrome c] [generic compartment 1] + a quinone [generic compartment 2] <=> 2 Fe(III)-[cytochrome c] [generic compartment 1] + a quinol [generic compartment 2]. Genes: qcrB or Cgl2191
- H(+) (translocated) [generic compartment 1] + L-tyrosine [generic compartment 1] <=> H(+) (translocated) [generic compartment 2] + L-tyrosine [generic compartment 2]. Genes: aroP
- H(+) (translocated) [generic compartment 1] + L-tryptophan [generic compartment 1] <=> H(+) (translocated) [generic compartment 2] + L-tryptophan [generic compartment 2]. Genes: aroP

Group: transport reactions
